BnaC06g34570D targets
Brassica napus, PlantRegMap

Method: promoter motif matches that lie in conserved elements or pass the FunTFBS conservation filter

Targets with a functional binding site (FunTFBS) (20):
BnaC07g04440D, BnaC07g35830D, BnaA06g31220D, BnaA01g19120D, BnaA04g25080D, BnaC01g22950D, BnaCnng56460D, BnaC02g07780D, BnaC03g43280D, BnaA06g31230D, BnaC03g49910D, BnaAnng24800D, BnaA02g24200D, BnaC07g49870D, BnaA03g31960D, BnaC07g08120D, BnaCnng46170D, BnaA08g26690D, BnaA03g45350D, BnaC09g05840D
